Pathway: Porphyrin metabolism - Streptomyces coeruleorubidus
KEGG pathway scoe00860
Organism: Streptomyces coeruleorubidus (Prokaryotes > Bacteria > Actinomycetota > Streptomyces)
Genes are placed on KEGG's reference pathway by orthology. The organism may not use every step.
Class: Metabolism > Metabolism of cofactors and vitamins

## Cobalamin biosynthesis, cobyrinate a,c-diamide => cobalamin (module M00122, complete in this genome)
Step 1: Cob(II)yrinate a,c diamide => Adenosyl cobyrinate a,c diamide. 2 ATP + 2 Cob(II)yrinate a,c diamide + [Reduced NADPH---hemoprotein reductase] <=> 2 Triphosphate + 2 Adenosyl cobyrinate a,c diamide + [Oxidized NADPH---hemoprotein reductase] (R12184, EC 2.5.1.17). Catalysed by cob(I)alamin adenosyltransferase: CP976_29565; cob(I)alamin adenosyltransferase: cobO (CP976_10525).
Step 2: Adenosyl cobyrinate a,c diamide => Adenosyl cobyrinate hexaamide. Adenosyl cobyrinate a,c diamide + 4 L-Glutamine + 4 ATP + 4 H2O <=> Adenosyl cobyrinate hexaamide + 4 L-Glutamate + 4 Orthophosphate + 4 ADP (R05225, EC 6.3.5.10). Catalysed by adenosylcobyric acid synthase: CP976_10510.
Step 3: Adenosyl cobyrinate hexaamide => Adenosyl cobinamide. ATP + Adenosyl cobyrinate hexaamide + (R)-1-Aminopropan-2-ol <=> ADP + Orthophosphate + Adenosyl cobinamide (R07302, EC 6.3.1.10). Catalysed by adenosylcobinamide-phosphate synthase: CP976_10505.
Step 4: Adenosyl cobinamide => Adenosyl cobinamide phosphate. Adenosyl cobinamide + ATP <=> Adenosyl cobinamide phosphate + ADP (R05221, EC 2.7.1.156). Catalysed by adenosylcobinamide kinase / adenosylcobinamide-phosphate guanylyltransferase: CP976_12540. Alternatively: Adenosyl cobinamide + GTP <=> Adenosyl cobinamide phosphate + GDP (R06558, EC 2.7.1.156). Catalysed by adenosylcobinamide kinase / adenosylcobinamide-phosphate guanylyltransferase: CP976_12540.
  Alternative to steps 3-4: Adenosyl cobyrinate hexaamide => Adenosyl cobinamide phosphate. Adenosyl cobyrinate hexaamide + D-1-Aminopropan-2-ol O-phosphate + ATP <=> Adenosyl cobinamide phosphate + ADP + Orthophosphate (R06529, EC 6.3.1.10). Catalysed by adenosylcobinamide-phosphate synthase: CP976_10505.
Step 5: Adenosyl cobinamide phosphate => Adenosine-GDP-cobinamide. Adenosyl cobinamide phosphate + GTP <=> Adenosine-GDP-cobinamide + Diphosphate (R05222, EC 2.7.7.62). Catalysed by adenosylcobinamide kinase / adenosylcobinamide-phosphate guanylyltransferase: CP976_12540.
Step 6: New starting compound: Dimethylbenzimidazole => N1-(5-Phospho-alpha-D-ribosyl)-5,6-dimethylbenzimidazole. Nicotinate D-ribonucleotide + Dimethylbenzimidazole <=> Nicotinate + N1-(5-Phospho-alpha-D-ribosyl)-5,6-dimethylbenzimidazole + H+ (R04148, EC 2.4.2.21). Catalysed by nicotinate-nucleotide--dimethylbenzimidazole phosphoribosyltransferase: cobT (CP976_08805), cobT (CP976_12550).
Step 7: N1-(5-Phospho-alpha-D-ribosyl)-5,6-dimethylbenzimidazole => alpha-Ribazole. N1-(5-Phospho-alpha-D-ribosyl)-5,6-dimethylbenzimidazole + H2O <=> alpha-Ribazole + Orthophosphate (R04594, EC 3.1.3.73). Catalysed by ribonuclease H / adenosylcobalamin/alpha-ribazole phosphatase: CP976_13435.
Step 8: Adenosine-GDP-cobinamide + alpha-Ribazole => Cobamide coenzyme. Cobamide coenzyme + GMP <=> Adenosine-GDP-cobinamide + alpha-Ribazole (R05223, EC 2.7.8.26). Catalysed by adenosylcobinamide-GDP ribazoletransferase: CP976_12565.

## Heme biosynthesis, bacteria, glutamyl-tRNA => coproporphyrin III => heme (module M00926, complete in this genome)
Step 1: L-Glutamyl-tRNA(Glu) => (S)-4-Amino-5-oxopentanoate. L-Glutamyl-tRNA(Glu) + NADPH + H+ <=> (S)-4-Amino-5-oxopentanoate + tRNA(Glu) + NADP+ (R04109, EC 1.2.1.70). Catalysed by glutamyl-tRNA reductase: CP976_24790.
Step 2: (S)-4-Amino-5-oxopentanoate => 5-Aminolevulinate. 5-Aminolevulinate <=> (S)-4-Amino-5-oxopentanoate (R02272, EC 5.4.3.8). Catalysed by glutamate-1-semialdehyde 2,1-aminomutase: CP976_05660, hemL (CP976_24995).
Step 3: 5-Aminolevulinate => Porphobilinogen. 2 5-Aminolevulinate <=> Porphobilinogen + 2 H2O (R00036, EC 4.2.1.24). Catalysed by porphobilinogen synthase: hemB (CP976_24810).
Step 4: Porphobilinogen => Hydroxymethylbilane. 4 Porphobilinogen + H2O <=> Hydroxymethylbilane + 4 Ammonia (R00084, EC 2.5.1.61). Catalysed by hydroxymethylbilane synthase: CP976_24795, hemC (CP976_40580).
Step 5: Hydroxymethylbilane => Uroporphyrinogen III. Hydroxymethylbilane <=> Uroporphyrinogen III + H2O (R03165, EC 4.2.1.75). Catalysed by uroporphyrinogen-III synthase: CP976_17255; uroporphyrinogen III methyltransferase / synthase: CP976_24800.
Step 6: Uroporphyrinogen III => Coproporphyrinogen III. Uroporphyrinogen III <=> Coproporphyrinogen III + 4 CO2 (R03197, EC 4.1.1.37). Catalysed by uroporphyrinogen decarboxylase: hemE (CP976_33280).
Step 7: Coproporphyrinogen III => Coproporphyrin III. Coproporphyrinogen III + 3 Oxygen <=> Coproporphyrin III + 3 Hydrogen peroxide (R04178, EC 1.3.3.15). Catalysed by protoporphyrinogen/coproporphyrinogen III oxidase: hemG (CP976_33305).
Step 8: Coproporphyrin III => Fe-coproporphyrin III. Fe-coproporphyrin III + 2 H+ <=> Coproporphyrin III + Fe2+ (R11329, EC 4.99.1.9). Catalysed by protoporphyrin/coproporphyrin ferrochelatase: CP976_32100.
Step 9: Fe-coproporphyrin III => Heme. Fe-coproporphyrin III + 2 Hydrogen peroxide <=> Heme + 2 CO2 + 4 H2O (R11522, EC 1.3.98.5). Catalysed by hydrogen peroxide-dependent heme synthase: CP976_33310.

## Siroheme biosynthesis, glutamyl-tRNA => siroheme (module M00846, complete in this genome)
Step 1: L-Glutamyl-tRNA(Glu) => (S)-4-Amino-5-oxopentanoate. Reaction R04109 (CP976_24790), as in step 1 of module M00926.
Step 2: (S)-4-Amino-5-oxopentanoate => 5-Aminolevulinate. Reaction R02272 (CP976_05660, hemL), as in step 2 of module M00926.
Step 3: 5-Aminolevulinate => Porphobilinogen. Reaction R00036 (hemB), as in step 3 of module M00926.
Step 4: Porphobilinogen => Hydroxymethylbilane. Reaction R00084 (CP976_24795, hemC), as in step 4 of module M00926.
Step 5: Hydroxymethylbilane => Uroporphyrinogen III. Reaction R03165 (CP976_17255, CP976_24800), as in step 5 of module M00926.
Step 6: Uroporphyrinogen III => Precorrin 2. 2 S-Adenosyl-L-methionine + Uroporphyrinogen III <=> 2 S-Adenosyl-L-homocysteine + Precorrin 2 (R03194, EC 2.1.1.107). Catalysed by uroporphyrin-III C-methyltransferase / precorrin-2 dehydrogenase / sirohydrochlorin ferrochelatase: cobA (CP976_08800); uroporphyrinogen III methyltransferase / synthase: CP976_24800.
Step 7: Precorrin 2 => Sirohydrochlorin. Precorrin 2 + NAD+ <=> Sirohydrochlorin + NADH + H+ (R03947, EC 1.3.1.76). Catalysed by uroporphyrin-III C-methyltransferase / precorrin-2 dehydrogenase / sirohydrochlorin ferrochelatase: cobA.
Step 8: Sirohydrochlorin => Siroheme. Siroheme + 2 H+ <=> Fe2+ + Sirohydrochlorin (R02864, EC 4.99.1.4). Catalysed by uroporphyrin-III C-methyltransferase / precorrin-2 dehydrogenase / sirohydrochlorin ferrochelatase: cobA.

## Cobalamin biosynthesis, anaerobic, uroporphyrinogen III => sirohydrochlorin => cobyrinate a,c-diamide (module M00924, partly present)
Step 1: Uroporphyrinogen III => Precorrin 2. Reaction R03194 (cobA, CP976_24800), as in step 6 of module M00846.
Step 2: Precorrin 2 => Sirohydrochlorin. Reaction R03947 (cobA), as in step 7 of module M00846.
Step 3: Sirohydrochlorin => Cobalt-sirohydrochlorin. Sirohydrochlorin + Cobalt ion <=> Cobalt-sirohydrochlorin + 2 H+ (R05807, EC 4.99.1.3). Catalysed by sirohydrochlorin cobaltochelatase: CP976_10550.
Step 4: Cobalt-sirohydrochlorin => Cobalt-factor III. Cobalt-sirohydrochlorin + S-Adenosyl-L-methionine <=> Cobalt-factor III + S-Adenosyl-L-homocysteine (R05808, EC 2.1.1.151). Catalysed by precorrin-2/cobalt-factor-2 C20-methyltransferase: cobI (CP976_10535); precorrin-2 C20-methyltransferase / precorrin-3B C17-methyltransferase: CP976_34775.
Step 5: Cobalt-factor III => Cobalt-precorrin 4. S-Adenosyl-L-methionine + Cobalt-factor III + Reduced acceptor <=> S-Adenosyl-L-homocysteine + Cobalt-precorrin 4 + Acceptor (R11580, EC 2.1.1.272). Catalysed by cobalt-precorrin 5A hydrolase / cobalt-factor III methyltransferase / precorrin-3B C17-methyltransferase: cobJ (CP976_10545).
Step 6: Cobalt-precorrin 4 => Cobalt-precorrin 5A. Cobalt-precorrin 4 + S-Adenosyl-L-methionine <=> Cobalt-precorrin 5A + S-Adenosyl-L-homocysteine (R05810, EC 2.1.1.271). Catalysed by precorrin-4/cobalt-precorrin-4 C11-methyltransferase: cobM (CP976_10540), cobM (CP976_34760).
Step 7: Cobalt-precorrin 5A => Cobalt-precorrin 5B. Cobalt-precorrin 5A + H2O <=> Cobalt-precorrin 5B + Acetaldehyde (R07772, EC 3.7.1.12). Catalysed by cobalt-precorrin 5A hydrolase / cobalt-factor III methyltransferase / precorrin-3B C17-methyltransferase: cobJ.
Step 8: Cobalt-precorrin 5B => Cobalt-precorrin 6. Cobalt-precorrin 5B + S-Adenosyl-L-methionine <=> Cobalt-precorrin 6 + S-Adenosyl-L-homocysteine (R07773, EC 2.1.1.195). Catalysed by cobalt-precorrin-5B (C1)-methyltransferase: CP976_34765.
Step 9: Cobalt-precorrin 6 => Cobalt-dihydro-precorrin 6. Cobalt-precorrin 6 + NADH + H+ <=> Cobalt-dihydro-precorrin 6 + NAD+ (R05812, EC 1.3.1.106). Catalysed by precorrin-6A/cobalt-precorrin-6A reductase: CP976_34770.
Step 10: Cobalt-dihydro-precorrin 6 => Cobalt-precorrin 7. Cobalt-dihydro-precorrin 6 + S-Adenosyl-L-methionine <=> Cobalt-precorrin 7 + S-Adenosyl-L-homocysteine + CO2 (R07774, EC 2.1.1.196). Catalysed by precorrin-6B C5,15-methyltransferase / cobalt-precorrin-6B C5,C15-methyltransferase: cbiE (CP976_08810), cbiE (CP976_34755).
Step 11: Cobalt-precorrin 7 => Cobalt-precorrin 8. Cobalt-precorrin 7 + S-Adenosyl-L-methionine <=> Cobalt-precorrin 8 + S-Adenosyl-L-homocysteine (R07775, EC 2.1.1.289). Catalysed by precorrin-6B C5,15-methyltransferase / cobalt-precorrin-6B C5,C15-methyltransferase: cbiE.
Step 12: Cobalt-precorrin 8 <=> Cobyrinate (R05814, EC 5.4.99.60). Catalysed by precorrin-8X/cobalt-precorrin-8 methylmutase: CP976_34780.
Step 13: Cobyrinate => Cob(II)yrinate a,c diamide. Cobyrinate + 2 L-Glutamine + 2 ATP + 2 H2O <=> Cob(II)yrinate a,c diamide + 2 L-Glutamate + 2 ADP + 2 Orthophosphate (R05815, EC 6.3.5.11). Catalysed by cobyrinic acid a,c-diamide synthase: CP976_10530.

## Cobalamin biosynthesis, aerobic, uroporphyrinogen III => precorrin 2 => cobyrinate a,c-diamide (module M00925, partly present)
Step 1: Uroporphyrinogen III => Precorrin 2. Reaction R03194 (cobA, CP976_24800), as in step 6 of module M00846.
Step 2: Precorrin 2 => Precorrin 3A. S-Adenosyl-L-methionine + Precorrin 2 <=> S-Adenosyl-L-homocysteine + Precorrin 3A + H+ (R03948, EC 2.1.1.130). Catalysed by precorrin-2/cobalt-factor-2 C20-methyltransferase: cobI; precorrin-2 C20-methyltransferase / precorrin-3B C17-methyltransferase: CP976_34775.
Step 3: Precorrin 3A => Precorrin 3B. Precorrin 3A + Oxygen + NADH + H+ <=> Precorrin 3B + NAD+ + H2O (R05217, EC 1.14.13.83). Catalysed by precorrin-3B synthase: cobG (CP976_34785).
Step 4: Precorrin 3B => Precorrin 4. S-Adenosyl-L-methionine + Precorrin 3B <=> S-Adenosyl-L-homocysteine + Precorrin 4 (R05180, EC 2.1.1.131). Catalysed by precorrin-2 C20-methyltransferase / precorrin-3B C17-methyltransferase: CP976_34775; cobalt-precorrin 5A hydrolase / cobalt-factor III methyltransferase / precorrin-3B C17-methyltransferase: cobJ.
Step 5: Precorrin 4 => Precorrin 5. S-Adenosyl-L-methionine + Precorrin 4 <=> S-Adenosyl-L-homocysteine + Precorrin 5 (R05181, EC 2.1.1.133). Catalysed by precorrin-4/cobalt-precorrin-4 C11-methyltransferase: cobM.
Step 6: Precorrin 5 => Precorrin 6X. Reaction R05219. No gene is listed for this step.
Step 7: Precorrin 6X => Precorrin 6Y. Precorrin 6Y + NADP+ <=> Precorrin 6X + NADPH + H+ (R05150, EC 1.3.1.54). Catalysed by precorrin-6A/cobalt-precorrin-6A reductase: CP976_34770.
Step 8: Precorrin 6Y => Precorrin 8X. 2 S-Adenosyl-L-methionine + Precorrin 6Y <=> 2 S-Adenosyl-L-homocysteine + Precorrin 8X + CO2 (R05149, EC 2.1.1.132). Catalysed by precorrin-6B C5,15-methyltransferase / cobalt-precorrin-6B C5,C15-methyltransferase: cbiE.
Step 9: Precorrin 8X <=> Hydrogenobyrinate (R05177, EC 5.4.99.61). Catalysed by precorrin-8X/cobalt-precorrin-8 methylmutase: CP976_34780.
Step 10: Hydrogenobyrinate => Hydrogenobyrinate a,c diamide. Hydrogenobyrinate + 2 L-Glutamine + 2 ATP + 2 H2O <=> Hydrogenobyrinate a,c diamide + 2 Orthophosphate + 2 L-Glutamate + 2 ADP (R05224, EC 6.3.5.9). Catalysed by cobyrinic acid a,c-diamide synthase: CP976_10530.
Step 11: Hydrogenobyrinate a,c diamide => Cob(II)yrinate a,c diamide. Hydrogenobyrinate a,c diamide + Cobalt ion + ATP + H2O <=> Cob(II)yrinate a,c diamide + Orthophosphate + ADP + H+ (R05227, EC 6.6.1.2). Catalysed by cobaltochelatase CobN: cobN (CP976_10515), cobN (CP976_34790).

## Heme biosynthesis, plants and bacteria, glutamate => heme (module M00121, partly present)
Step 1: L-Glutamate => L-Glutamyl-tRNA(Glu). tRNA(Glu) + L-Glutamate + ATP <=> L-Glutamyl-tRNA(Glu) + Diphosphate + AMP (R05578, EC 6.1.1.17). Catalysed by glutamyl-tRNA synthetase: CP976_30640.
Step 2: L-Glutamyl-tRNA(Glu) => (S)-4-Amino-5-oxopentanoate. Reaction R04109 (CP976_24790), as in step 1 of module M00926.
Step 3: (S)-4-Amino-5-oxopentanoate => 5-Aminolevulinate. Reaction R02272 (CP976_05660, hemL), as in step 2 of module M00926.
Step 4: 5-Aminolevulinate => Porphobilinogen. Reaction R00036 (hemB), as in step 3 of module M00926.
Step 5: Porphobilinogen => Hydroxymethylbilane. Reaction R00084 (CP976_24795, hemC), as in step 4 of module M00926.
Step 6: Hydroxymethylbilane => Uroporphyrinogen III. Reaction R03165 (CP976_17255, CP976_24800), as in step 5 of module M00926.
Step 7: Uroporphyrinogen III => Coproporphyrinogen III. Reaction R03197 (hemE), as in step 6 of module M00926.
Step 8: Coproporphyrinogen III => Protoporphyrinogen IX. Reaction R03220 or R06895. No gene is listed for this step.
Step 9: Protoporphyrinogen IX => Protoporphyrin. Protoporphyrinogen IX + 3 Oxygen <=> Protoporphyrin + 3 Hydrogen peroxide (R03222, EC 1.3.3.4). Catalysed by protoporphyrinogen/coproporphyrinogen III oxidase: hemG.
Step 10: Protoporphyrin => Heme. Protoporphyrin + Fe2+ <=> Heme + 2 H+ (R00310, EC 4.98.1.1). Catalysed by protoporphyrin/coproporphyrin ferrochelatase: CP976_32100.

## Further reactions
  Fe-coproporphyrin III => Heme. Fe-coproporphyrin III + 2 S-Adenosyl-L-methionine <=> Heme + 2 CO2 + 2 5'-Deoxyadenosine + 2 L-Methionine (R12002, EC 1.3.98.6). Catalysed by AdoMet-dependent heme synthase: blsE (CP976_29205).
  Cob(I)yrinate a,c diamide => Adenosyl cobyrinate a,c diamide. Cob(I)yrinate a,c diamide + ATP <=> Adenosyl cobyrinate a,c diamide + Triphosphate (R05220, EC 2.5.1.17). Catalysed by cob(I)alamin adenosyltransferase: CP976_29565; cob(I)alamin adenosyltransferase: cobO.
  Uroporphyrinogen I => Coproporphyrinogen I. Uroporphyrinogen I <=> Coproporphyrinogen I + 4 CO2 (R04972, EC 4.1.1.37). Catalysed by uroporphyrinogen decarboxylase: hemE.
  Protoporphyrin => Magnesium protoporphyrin. ATP + Protoporphyrin + Magnesium cation + H2O <=> ADP + Orthophosphate + Magnesium protoporphyrin + 2 H+ (R03877, EC 6.6.1.1). Catalysed by magnesium chelatase subunit D: CP976_10520.
  Fe2+ => Fe3+. Oxygen + 4 Fe2+ + 4 H+ <=> 4 Fe3+ + 2 H2O (R00078, EC 1.16.3.1). Catalysed by bacterioferritin: bfr (CP976_12225).
  Bilirubin beta-diglucuronide => D-Urobilinogen. Bilirubin beta-diglucuronide + 2 H2O + 3 Reduced acceptor <=> D-Urobilinogen + 2 D-Glucuronate + 3 Acceptor (R04979, EC 3.2.1.31). Catalysed by beta-glucuronidase: CP976_02040, CP976_02825.
  Biliverdin => Bilirubin. Bilirubin + Oxidised coenzyme F420-(gamma-Glu)n <=> Biliverdin + Reduced coenzyme F420-(gamma-Glu)n (R12481, EC 1.3.98.-). Catalysed by F420H(2)-dependent biliverdin reductase: CP976_20645, CP976_23490.
  Heme => Heme O. Heme + H2O + trans,trans-Farnesyl diphosphate <=> Heme O + Diphosphate (R07411, EC 2.5.1.141). Catalysed by heme o synthase: CP976_11065.
  Heme O => Heme A. Heme O + H2O + 2 Acceptor <=> Heme A + 2 Reduced acceptor (R07412, EC 1.17.99.9). Catalysed by heme a synthase: CP976_11050.
  Heme => Biliverdin + Fe2+. Heme + 6 Reduced ferredoxin + 3 Oxygen + 6 H+ <=> Biliverdin + Fe2+ + CO + 6 Oxidized ferredoxin + 3 H2O (R11579, EC 1.14.15.20). Catalysed by heme oxygenase (biliverdin-producing, ferredoxin): CP976_13020.
  Cob(I)alamin => Cobamide coenzyme. ATP + Cob(I)alamin <=> Triphosphate + Cobamide coenzyme (R01492, EC 2.5.1.17). Catalysed by cob(I)alamin adenosyltransferase: CP976_29565; cob(I)alamin adenosyltransferase: cobO.
  Cobinamide => Adenosyl cobinamide. ATP + Cobinamide <=> Triphosphate + Adenosyl cobinamide (R07268, EC 2.5.1.17). Catalysed by cob(I)alamin adenosyltransferase: CP976_29565; cob(I)alamin adenosyltransferase: cobO.

## Modules complete in this genome
  Cobalamin biosynthesis, cobyrinate a,c-diamide => cobalamin (M00122)
  Siroheme biosynthesis, glutamyl-tRNA => siroheme (M00846)
  Heme biosynthesis, bacteria, glutamyl-tRNA => coproporphyrin III => heme (M00926)
